Folate transport and metabolism - Aspergillus puulaauensis
KEGG pathway apuu04981
Organism: Aspergillus puulaauensis (Eukaryotes > Fungi > Ascomycetes > Eurotiomycetes)
Genes are placed on KEGG's reference pathway by orthology. The organism may not use every step.
Class: Organismal Systems > Digestive system

Genes:
* DFR1 (APUU_51034A): dihydrofolate reductase [K00287; EC 1.5.1.3]
* ADE3 (APUU_30548S): tetrahydrofolate synthase [K00288; EC 1.5.1.5, 3.5.4.9, 6.3.4.3]
* APUU_10492S: uncharacterized protein [K00547; EC 2.1.1.10]
* TMP1 (APUU_80692S): thymidylate synthase [K00560; EC 2.1.1.45]
* SHM1 (APUU_10843S): glycine hydroxymethyltransferase shm1 [K00600; EC 2.1.2.1]
* SHM2 (APUU_30471S): serine hydroxymethyltransferase, cytosolic [K00600; EC 2.1.2.1]
* MET7 (APUU_40553S): folylpolyglutamate synthetase [K01930; EC 6.3.2.17]
* APUU_61234S: uncharacterized protein [K01930; EC 6.3.2.17]
* APUU_70209S: uncharacterized protein [K01934; EC 6.3.3.2]
* APUU_80147A: uncharacterized protein [K05665; EC 7.6.2.3]
* APUU_41347S: uncharacterized protein [K05681]
* APUU_51339S: uncharacterized protein [K05681]
* APUU_10896A: uncharacterized protein [K25004; EC 1.5.1.53]
* APUU_60645S: uncharacterized protein [K25004; EC 1.5.1.53]
